# Alanine, aspartate and glutamate metabolism - Ottowia sp. oral taxon 894
KEGG pathway oto00250
Organism: Ottowia sp. oral taxon 894 (Prokaryotes > Bacteria > Betaproteobacteria > Ottowia)
Genes are placed on KEGG's reference pathway by orthology. The organism may not use every step.
Class: Metabolism > Amino acid metabolism

## Reactions
* Succinate semialdehyde => Succinate. Succinate semialdehyde + NAD+ + H2O <=> Succinate + NADH + H+ (R00713, EC 1.2.1.16). Catalysed by succinate-semialdehyde dehydrogenase / glutarate-semialdehyde dehydrogenase: gabD (ADJ79_03625).
* Succinate semialdehyde => Succinate. Succinate semialdehyde + NADP+ + H2O <=> Succinate + NADPH + H+ (R00714, EC 1.2.1.16, 1.2.1.79). Catalysed by succinate-semialdehyde dehydrogenase / glutarate-semialdehyde dehydrogenase: gabD.
* L-Glutamate <=> Ammonia + 2-Oxoglutarate. L-Glutamate + NAD+ + H2O <=> 2-Oxoglutarate + Ammonia + NADH + H+ (R00243, EC 1.4.1.3). Catalysed by glutamate dehydrogenase (NAD(P)+): ADJ79_05445.
* L-Glutamate <=> Ammonia + 2-Oxoglutarate. L-Glutamate + NADP+ + H2O <=> 2-Oxoglutarate + Ammonia + NADPH + H+ (R00248, EC 1.4.1.3, 1.4.1.4). Catalysed by glutamate dehydrogenase (NAD(P)+): ADJ79_05445; glutamate dehydrogenase (NADP+): ADJ79_05960.
* L-Glutamate => L-Glutamine. ATP + L-Glutamate + Ammonia <=> ADP + Orthophosphate + L-Glutamine (R00253, EC 6.3.1.2). Catalysed by glutamine synthetase: glnA (ADJ79_00395).
* L-Glutamine => Ammonia + L-Glutamate. L-Glutamine + H2O <=> L-Glutamate + Ammonia (R00256, EC 3.5.1.38, 6.3.5.5). Catalysed by carbamoyl-phosphate synthase large subunit: carB (ADJ79_02420); carbamoyl-phosphate synthase small subunit: ADJ79_02430; glutamin-(asparagin-)ase: ADJ79_11650.
* L-Glutamine => Carbamoyl phosphate. 2 ATP + L-Glutamine + HCO3- + H2O <=> 2 ADP + Orthophosphate + L-Glutamate + Carbamoyl phosphate (R00575, EC 6.3.5.5). Catalysed by carbamoyl-phosphate synthase large subunit: carB; carbamoyl-phosphate synthase small subunit: ADJ79_02430.
* L-Glutamine => D-Glucosamine 6-phosphate. L-Glutamine + D-Fructose 6-phosphate <=> L-Glutamate + D-Glucosamine 6-phosphate (R00768, EC 2.6.1.16). Catalysed by glutamine---fructose-6-phosphate transaminase (isomerizing): ADJ79_05615.
* L-Glutamine => 5-Phosphoribosylamine. 5-Phosphoribosylamine + Diphosphate + L-Glutamate <=> L-Glutamine + 5-Phospho-alpha-D-ribose 1-diphosphate + H2O (R01072, EC 2.4.2.14). Catalysed by amidophosphoribosyltransferase: ADJ79_06395.
* L-Alanine <=> Pyruvate. L-Alanine + 2-Oxoglutarate <=> Pyruvate + L-Glutamate (R00258, EC 2.6.1.2). Catalysed by alanine-synthesizing transaminase: ADJ79_10365.
* L-Asparagine => L-Aspartate. L-Asparagine + H2O <=> L-Aspartate + Ammonia (R00485, EC 3.5.1.38). Catalysed by glutamin-(asparagin-)ase: ADJ79_11650.
* L-Aspartate => N6-(1,2-Dicarboxyethyl)-AMP. GTP + IMP + L-Aspartate <=> GDP + Orthophosphate + N6-(1,2-Dicarboxyethyl)-AMP (R01135, EC 6.3.4.4). Catalysed by adenylosuccinate synthase: ADJ79_01005.
* N6-(1,2-Dicarboxyethyl)-AMP => Fumarate. N6-(1,2-Dicarboxyethyl)-AMP <=> Fumarate + AMP (R01083, EC 4.3.2.2). Catalysed by adenylosuccinate lyase: ADJ79_04270.
* L-Aspartate => N-Carbamoyl-L-aspartate. Carbamoyl phosphate + L-Aspartate <=> Orthophosphate + N-Carbamoyl-L-aspartate (R01397, EC 2.1.3.2). Catalysed by aspartate carbamoyltransferase catalytic subunit: pyrB (ADJ79_03660).
* L-Aspartate => N-(L-Arginino)succinate. ATP + L-Citrulline + L-Aspartate <=> AMP + Diphosphate + N-(L-Arginino)succinate (R01954, EC 6.3.4.5). Catalysed by argininosuccinate synthase: ADJ79_04420.
* N-(L-Arginino)succinate => Fumarate. N-(L-Arginino)succinate <=> Fumarate + L-Arginine (R01086, EC 4.3.2.1). Catalysed by argininosuccinate lyase: ADJ79_02060.
